TCA cycle, glyoxylate bypass in Herbaspirillum seropedicae SmR1

Genome GCF_000143225.1 (Betaproteobacteria); 2 of 2 orthologous groups present.

- AceA, Isocitrate lyase (COG2224; EC 4.1.3.1): HSERO_RS10565 (WP_013234096.1, 434 aa)
- AceB, Malate synthase (COG2225; EC 2.3.3.9): HSERO_RS15200 (WP_013234985.1, 528 aa)
